Organism: Rhodococcus xishaensis. Proteins placed by automatic annotation (unreviewed entries).

Sub-pathway: (S)-tetrahydrodipicolinate from L-aspartate
Step 1 of 4: aspartate kinase (EC 2.7.2.4). Genes: EGT50_16590 (A0A438ANU3)
  L-aspartate + ATP = 4-phospho-L-aspartate + ADP [RHEA:23776]
Step 2 of 4: aspartate-semialdehyde dehydrogenase (EC 1.2.1.11). Genes: asd (EGT50_16595, A0A438AP98)
  L-aspartate 4-semialdehyde + phosphate + NADP(+) = 4-phospho-L-aspartate + NADPH + H(+) [RHEA:24284]
Step 3 of 4: 4-hydroxy-tetrahydrodipicolinate synthase (EC 4.3.3.7). Genes: dapA (EGT50_05175, A0A3S3CRI2)
  L-aspartate 4-semialdehyde + pyruvate = (2S,4S)-4-hydroxy-2,3,4,5-tetrahydrodipicolinate + H2O + H(+) [RHEA:34171]
Step 4 of 4: 4-hydroxy-tetrahydrodipicolinate reductase (EC 1.17.1.8). Genes: dapB (EGT50_05145, A0A438AYZ4)
  (S)-2,3,4,5-tetrahydrodipicolinate + NADP(+) + H2O = (2S,4S)-4-hydroxy-2,3,4,5-tetrahydrodipicolinate + NADPH + H(+) [RHEA:35331]
  (S)-2,3,4,5-tetrahydrodipicolinate + NAD(+) + H2O = (2S,4S)-4-hydroxy-2,3,4,5-tetrahydrodipicolinate + NADH + H(+) [RHEA:35323]

Sub-pathway: LL-2,6-diaminopimelate from (S)-tetrahydrodipicolinate (succinylase route)
Step 1 of 3: 2,3,4,5-tetrahydropyridine-2,6-dicarboxylate N-succinyltransferase (EC 2.3.1.117). Genes: dapD (EGT50_08635, A0A3S3AEK0)
  (S)-2,3,4,5-tetrahydrodipicolinate + succinyl-CoA + H2O = (S)-2-succinylamino-6-oxoheptanedioate + CoA [RHEA:17325]

Sub-pathway: DL-2,6-diaminopimelate from LL-2,6-diaminopimelate
Step 1 of 1: diaminopimelate epimerase (EC 5.1.1.7). Genes: dapF (EGT50_05365, A0A438AZ12)
  (2S,6S)-2,6-diaminopimelate = meso-2,6-diaminopimelate [RHEA:15393]

Sub-pathway: L-lysine from DL-2,6-diaminopimelate
Step 1 of 1: diaminopimelate decarboxylase (EC 4.1.1.20). Genes: lysA (EGT50_07635, A0A3S3AKA2)
  meso-2,6-diaminopimelate + H(+) = L-lysine + CO2 [RHEA:15101]

Pathway: L-lysine biosynthesis via DAP pathway (amino-acid biosynthesis) in Rhodococcus xishaensis.
